Prephenate biosynthesis in Prosthecobacter debontii

Class: Metabolic intermediate biosynthesis. Proteins placed by automatic annotation (unreviewed entries).

Sub-pathway: prephenate from chorismate
Step 1 of 1: chorismate mutase (EC 5.4.99.5); prephenate dehydratase (EC 4.2.1.51). Genes: SAMN02745166_00152 (A0A1T4WGP4)
  chorismate = prephenate [RHEA:13897]
  prephenate + H(+) = 3-phenylpyruvate + CO2 + H2O [RHEA:21648]

Not placed at a step:
Other members. Genes: SAMN02745166_04628 (A0A1T4Z0Q0)
